DTTP biosynthesis in Kocuria marina subsp. indica

Class: Pyrimidine metabolism. Proteins placed by automatic annotation (unreviewed entries).

Member: thymidylate synthase (EC 2.1.1.45). Genes: thyA (SAMN06296028_12036, A0A1X7E481)
  dUMP + (6R)-5,10-methylene-5,6,7,8-tetrahydrofolate = 7,8-dihydrofolate + dTMP [RHEA:12104]
